FoF1-type ATP synthase in Acidimicrobium ferrooxidans DSM 10331

Genome GCF_000023265.1 (Actinomycetota); 8 of 12 orthologous groups present.

- AtpA, FoF1-type ATP synthase, alpha subunit (COG0056; EC 7.1.2.2): AFER_RS09280 (WP_015799188.1, 504 aa)
- AtpD, FoF1-type ATP synthase, beta subunit (COG0055; EC 7.1.2.2): AFER_RS09270 (WP_015799186.1, 471 aa)
- AtpG, FoF1-type ATP synthase, gamma subunit (COG0224; EC 7.1.2.2): AFER_RS09275 (WP_015799187.1, 296 aa)
- AtpH, FoF1-type ATP synthase, delta subunit (COG0712; EC 7.1.2.2): AFER_RS09285 (WP_015799189.1, 288 aa)
- AtpC, FoF1-type ATP synthase, epsilon subunit (COG0355; EC 7.1.2.2): AFER_RS09265 (WP_015799185.1, 130 aa)
- AtpB, FoF1-type ATP synthase, membrane subunit a (COG0356; EC 7.1.2.2): AFER_RS09300 (WP_245526006.1, 262 aa)
- AtpF, FoF1-type ATP synthase, membrane subunit b or b' (COG0711; EC 7.1.2.2): AFER_RS09290 (WP_015799190.1, 173 aa)
- AtpE, FoF1-type ATP synthase, membrane subunit c/Archaeal/vacuolar-type H+-ATPase, subunit K (COG0636; EC 7.1.2.2): AFER_RS09295 (WP_015799191.1, 91 aa)
Not found in this genome: AtpI (COG3312), AtpZ (COG5336), Atp1 (COG5756), AtpR (COG5757)
